# Quorum sensing - Desulfitobacterium hafniense DCB-2
KEGG pathway dhd02024
Organism: Desulfitobacterium hafniense DCB-2 (Prokaryotes > Bacteria > Clostridia > Desulfitobacterium)
Genes are placed on KEGG's reference pathway by orthology. The organism may not use every step.
Class: Cellular Processes > Cellular community - prokaryotes

## Interactions and regulation (reference wiring, genes placed by orthology)
Key: -> activation, -| inhibition, => induced expression, =| repressed expression, --- binding, -+- dissociation, ..> indirect effect, -/- lost interaction, ... state change.
Dhaf_4841 [spo0F] -> Dhaf_3021 [spo0A]/Dhaf_3481 [spo0A] (phosphorylation)

## Genes
Dhaf_2729: RNA chaperone Hfq [K03666]
Dhaf_4375: Anthranilate synthase [K01657; EC 4.1.3.27]
Dhaf_4376: glutamine amidotransferase of anthranilate synthase [K01658; EC 4.1.3.27]
Dhaf_2517: phospho-2-dehydro-3-deoxyheptonate aldolase [K01626; EC 2.5.1.54]
Dhaf_1587: two component transcriptional regulator, winged helix family [K07667]
Dhaf_4626: two component transcriptional regulator, winged helix family [K07667]
Dhaf_0110: Extracellular ligand-binding receptor [K01999]
Dhaf_4926: Extracellular ligand-binding receptor [K01999]
Dhaf_4925: inner-membrane translocator [K01997]
Dhaf_4924: inner-membrane translocator [K01998]
Dhaf_4923: ABC transporter related [K01995]
Dhaf_4922: ABC transporter related [K01996]
Dhaf_3455: AMP-dependent synthetase and ligase [K01897; EC 6.2.1.3]
Dhaf_3638: AMP-dependent synthetase and ligase [K01897; EC 6.2.1.3]
Dhaf_0303: transcriptional regulator, Crp/Fnr family [K10914]
Dhaf_0700: cyclic nucleotide-binding protein [K10914]
Dhaf_0714: transcriptional regulator, Crp/Fnr family [K10914]
Dhaf_0880: transcriptional regulator, Crp/Fnr family [K10914]
Dhaf_1853: transcriptional regulator, Crp/Fnr family [K10914]
Dhaf_1859: transcriptional regulator, Crp/Fnr family [K10914]
Dhaf_2221: transcriptional regulator, Crp/Fnr family [K10914]
Dhaf_3071: transcriptional regulator, Crp/Fnr family [K10914]
Dhaf_3158: transcriptional regulator, Crp/Fnr family [K10914]
Dhaf_2808: riboflavin biosynthesis protein RibD [K11752; EC 3.5.4.26, 1.1.1.193]
Dhaf_2952: protein of unknown function DUF606 [K09936]
Dhaf_3039: protein of unknown function DUF606 [K09936]
Dhaf_0915: Accessory gene regulator B [K07813]
Dhaf_3016: extracellular solute-binding protein family 5 [K15580]
Dhaf_3020: binding-protein-dependent transport systems inner membrane component [K15581]
Dhaf_3019: binding-protein-dependent transport systems inner membrane component [K15582]
Dhaf_3018: oligopeptide/dipeptide ABC transporter, ATPase subunit [K15583]
Dhaf_3017: oligopeptide/dipeptide ABC transporter, ATPase subunit [K10823]
Dhaf_0035: extracellular solute-binding protein family 5 [K02035]
Dhaf_0331: extracellular solute-binding protein family 5 [K02035]
Dhaf_0337: extracellular solute-binding protein family 5 [K02035]
Dhaf_0453: 4-phytase [K02035]
Dhaf_0611: extracellular solute-binding protein family 5 [K02035]
Dhaf_1271: extracellular solute-binding protein family 5 [K02035]
Dhaf_1860: extracellular solute-binding protein family 5 [K02035]
Dhaf_2550: extracellular solute-binding protein family 5 [K02035]
Dhaf_0036: binding-protein-dependent transport systems inner membrane component [K02033]
Dhaf_0330: binding-protein-dependent transport systems inner membrane component [K02033]
Dhaf_0335: binding-protein-dependent transport systems inner membrane component [K02033]
Dhaf_0454: binding-protein-dependent transport systems inner membrane component [K02033]
Dhaf_0612: binding-protein-dependent transport systems inner membrane component [K02033]
Dhaf_1272: binding-protein-dependent transport systems inner membrane component [K02033]
Dhaf_1861: binding-protein-dependent transport systems inner membrane component [K02033]
Dhaf_2551: binding-protein-dependent transport systems inner membrane component [K02033]
Dhaf_0037: binding-protein-dependent transport systems inner membrane component [K02034]
Dhaf_0329: binding-protein-dependent transport systems inner membrane component [K02034]
Dhaf_0336: binding-protein-dependent transport systems inner membrane component [K02034]
Dhaf_0455: binding-protein-dependent transport systems inner membrane component [K02034]
Dhaf_0613: binding-protein-dependent transport systems inner membrane component [K02034]
Dhaf_1273: binding-protein-dependent transport systems inner membrane component [K02034]
Dhaf_1862: binding-protein-dependent transport systems inner membrane component [K02034]
Dhaf_2552: binding-protein-dependent transport systems inner membrane component [K02034]
Dhaf_0038: ABC transporter related [K02031]
Dhaf_0338: oligopeptide/dipeptide ABC transporter, ATPase subunit [K02031]
Dhaf_0456: oligopeptide/dipeptide ABC transporter, ATPase subunit [K02031]
Dhaf_0614: oligopeptide/dipeptide ABC transporter, ATPase subunit [K02031]
Dhaf_1274: ABC transporter related [K02031]
Dhaf_1863: oligopeptide/dipeptide ABC transporter, ATPase subunit [K02031]
Dhaf_2553: ABC transporter related [K02031]
Dhaf_0039: ABC transporter related [K02032]
Dhaf_0457: oligopeptide/dipeptide ABC transporter, ATPase subunit [K02032]
Dhaf_0615: oligopeptide/dipeptide ABC transporter, ATPase subunit [K02032]
Dhaf_1275: ABC transporter related [K02032]
Dhaf_4959: 60 kDa inner membrane insertion protein [K03217]
Dhaf_0098: Geranylgeranyl pyrophosphate synthase-like protein [K02251]
Dhaf_3184: Polyprenyl synthetase [K02251]
Dhaf_0099: histidine kinase [K07680; EC 2.7.13.3]
Dhaf_3618: protein-export membrane protein SecD [K12257]
Dhaf_0404: preprotein translocase, SecE subunit [K03073]
Dhaf_4714: preprotein translocase, SecG subunit [K03075]
Dhaf_0442: preprotein translocase, SecY subunit [K03076]
Dhaf_3621: preprotein translocase, YajC subunit [K03210]
Dhaf_4747: preprotein translocase, SecA subunit [K03070; EC 7.4.2.8]
Dhaf_3767: signal recognition particle-docking protein FtsY [K03110]
Dhaf_3761: signal recognition particle protein [K03106; EC 3.6.5.4]
Dhaf_4841: response regulator receiver protein [K02490]
Dhaf_3021: sporulation transcriptional activator Spo0A [K07699]
Dhaf_3481: sporulation transcriptional activator Spo0A [K07699]
